beta-Alanine metabolism - Streptomyces cinnabarinus
KEGG pathway scir00410
Organism: Streptomyces cinnabarinus (Prokaryotes > Bacteria > Actinomycetota > Streptomyces)
The steps and any description are KEGG's general ones. This genome's genes are matched to them by orthology.
Class: Metabolism > Metabolism of other amino acids

[Reactions]
  Propenoyl-CoA <=> 3-Hydroxypropionyl-CoA. 3-Hydroxypropionyl-CoA <=> Propenoyl-CoA + H2O (R03045, EC 4.2.1.17). Catalysed by enoyl-CoA hydratase: STRCI_007919, STRCI_005623; 3-hydroxyacyl-CoA dehydrogenase / enoyl-CoA hydratase / 3-hydroxybutyryl-CoA epimerase: STRCI_000060, STRCI_006845.
  3-Oxopropanoate => Acetyl-CoA. 3-Oxopropanoate + CoA + NAD+ <=> Acetyl-CoA + CO2 + NADH + H+ (R00705, EC 1.2.1.18, 1.2.1.27). Catalysed by malonate-semialdehyde dehydrogenase (acetylating) / methylmalonate-semialdehyde dehydrogenase: mmsA (STRCI_003075).
  3-Oxopropanoate => Acetyl-CoA. 3-Oxopropanoate + CoA + NADP+ <=> Acetyl-CoA + CO2 + NADPH + H+ (R00706, EC 1.2.1.18). Catalysed by malonate-semialdehyde dehydrogenase (acetylating) / methylmalonate-semialdehyde dehydrogenase: mmsA.
  beta-Alanine <=> 3-Oxopropanoate. beta-Alanine + 2-Oxoglutarate <=> 3-Oxopropanoate + L-Glutamate (R00908, EC 2.6.1.19, 2.6.1.55). Catalysed by 4-aminobutyrate aminotransferase: STRCI_006564; 4-aminobutyrate aminotransferase / (S)-3-amino-2-methylpropionate transaminase / 5-aminovalerate transaminase: gabT (STRCI_005878); taurine---2-oxoglutarate transaminase: STRCI_004412.
  beta-Alanine => Pantothenate. ATP + (R)-Pantoate + beta-Alanine <=> AMP + Diphosphate + Pantothenate (R02473, EC 6.3.2.1). Catalysed by pantoate--beta-alanine ligase: panC (STRCI_004560).
  L-Aspartate => beta-Alanine. L-Aspartate <=> beta-Alanine + CO2 (R00489, EC 4.1.1.11, 4.1.1.15). Catalysed by aspartate 1-decarboxylase: STRCI_007044; glutamate decarboxylase: STRCI_004530.
  5,6-Dihydrouracil <=> 3-Ureidopropionate. 5,6-Dihydrouracil + H2O <=> 3-Ureidopropionate (R02269, EC 3.5.2.2). Catalysed by dihydropyrimidinase: hydA (STRCI_006567).
  3-Ureidopropionate <=> beta-Alanine. 3-Ureidopropionate + H2O <=> beta-Alanine + CO2 + Ammonia (R00905, EC 3.5.1.6). Catalysed by beta-ureidopropionase: STRCI_006563, STRCI_006566; beta-ureidopropionase / N-carbamoyl-L-amino-acid hydrolase: STRCI_003427.
  3-Aminopropanal => beta-Alanine. 3-Aminopropanal + NAD+ + H2O <=> beta-Alanine + NADH + H+ (R00904, EC 1.2.1.3). Catalysed by aldehyde dehydrogenase (NAD+): STRCI_000463, STRCI_001788, STRCI_002554, STRCI_004524, STRCI_005095, STRCI_008506.
  4-Aminobutyraldehyde => 4-Aminobutanoate. 4-Aminobutyraldehyde + NAD+ + H2O <=> 4-Aminobutanoate + NADH + H+ (R02549, EC 1.2.1.3). Catalysed by aldehyde dehydrogenase (NAD+): STRCI_000463, STRCI_001788, STRCI_002554, STRCI_004524, STRCI_005095, STRCI_008506.
  1,3-Diaminopropane => 3-Aminopropanal. 1,3-Diaminopropane + Oxygen + H2O <=> 3-Aminopropanal + Ammonia + Hydrogen peroxide (R03139, EC 1.4.3.21). Catalysed by primary-amine oxidase: STRCI_006327.

[Compounds on the reference map, across all species]
Acetyl-CoA; L-Aspartate; Malonyl-CoA; beta-Alanine; Propanoyl-CoA; Uracil; L-Histidine; 3-Oxopropanoate; Spermidine; 4-Aminobutanoate; Malonate; Carnosine; 5,6-Dihydrouracil; 4-Aminobutyraldehyde; Spermine; Propynoate; Pantothenate; Propenoyl-CoA; 1,3-Diaminopropane; 3-Hydroxypropanoate; N-Acetyl-beta-alanine; beta-Alanyl-N(pi)-methyl-L-histidine; beta-Alanyl-CoA; 3-Ureidopropionate; D-4'-Phosphopantothenate; Quinolinate; beta-Alanyl-L-arginine; beta-Alanyl-L-lysine; 3-Aminopropanal; 3-Hydroxypropionyl-CoA; beta-Nitropropanoate; 3-Aminopropiononitrile

[Related pathways]
  Fatty acid biosynthesis; Pyrimidine metabolism; Alanine, aspartate and glutamate metabolism; Arginine and proline metabolism; Cyanoamino acid metabolism; Propanoate metabolism; Pantothenate and CoA biosynthesis
